Lipoprotein biosynthesis (N-acyl transfer) in Pseudoduganella violacea

Class: Protein modification. Proteins placed by automatic annotation (unreviewed entries).

Member: apolipoprotein N-acyltransferase (EC 2.3.1.269). Genes: lnt (FHS03_003558, A0A7W5BCS6), lnt (FHS03_004925, A0A7W5BF55)
  N-terminal S-1,2-diacyl-sn-glyceryl-L-cysteinyl-[lipoprotein] + a glycerophospholipid = N-acyl-S-1,2-diacyl-sn-glyceryl-L-cysteinyl-[lipoprotein] + a 2-acyl-sn-glycero-3-phospholipid + H(+) [RHEA:48228]
